Organism: Sphingomonas glacialis. Proteins placed by automatic annotation (unreviewed entries).

Sub-pathway: L-homocysteine from O-succinyl-L-homoserine
Step 1 of 1. Genes: metZ (EAH76_09660, A0A502FZD0)
  O-succinyl-L-homoserine + hydrogen sulfide = L-homocysteine + succinate [RHEA:27826]

Sub-pathway: L-homoserine from L-aspartate
Step 1 of 3: aspartate kinase (EC 2.7.2.4). Genes: EAH76_14295 (A0A502FU44)
  L-aspartate + ATP = 4-phospho-L-aspartate + ADP [RHEA:23776]
Step 2 of 3: aspartate-semialdehyde dehydrogenase (EC 1.2.1.11). Genes: asd (EAH76_20175, A0A502FI56)
  L-aspartate 4-semialdehyde + phosphate + NADP(+) = 4-phospho-L-aspartate + NADPH + H(+) [RHEA:24284]

Sub-pathway: L-methionine from L-homocysteine (MetH route)
Step 1 of 1: methionine synthase (EC 2.1.1.13). Genes: metH (EAH76_08835, A0A502FZ93)
  (6S)-5-methyl-5,6,7,8-tetrahydrofolate + L-homocysteine = (6S)-5,6,7,8-tetrahydrofolate + L-methionine [RHEA:11172]

Sub-pathway: O-acetyl-L-homoserine from L-homoserine
Step 1 of 1: homoserine O-acetyltransferase (EC 2.3.1.31). Genes: metXA (EAH76_12550, A0A502FTA2)
  L-homoserine + acetyl-CoA = O-acetyl-L-homoserine + CoA [RHEA:13701]

Not placed at a step:
Other members. Genes: EAH76_22895 (A0A502FCD8)

Pathway: L-methionine biosynthesis via de novo pathway (amino-acid biosynthesis) in Sphingomonas glacialis.
